7-cyano-7-deazaguanine biosynthesis in Veillonella denticariosi JCM 15641

Class: Purine metabolism. Proteins placed by automatic annotation (unreviewed entries).

Member: 6-carboxytetrahydropterin synthase (EC 4.1.2.50). Genes: VEHSUH05_08355 (A0A2S7Z7W1)
  7,8-dihydroneopterin 3'-triphosphate + H2O = 6-carboxy-5,6,7,8-tetrahydropterin + triphosphate + acetaldehyde + 2 H(+) [RHEA:27966]
Member: 7-carboxy-7-deazaguanine synthase (EC 4.3.99.3). Genes: queE (VEHSUH05_08350, A0A2S7Z7Y6)
  6-carboxy-5,6,7,8-tetrahydropterin + H(+) = 7-carboxy-7-carbaguanine + NH4(+) [RHEA:27974]
Member: 7-cyano-7-deazaguanine synthase (EC 6.3.4.20). Genes: queC (VEHSUH05_03300, A0A2S7ZA70)
  7-carboxy-7-carbaguanine + NH4(+) + 2 ATP = 7-cyano-7-carbaguanine + 2 AMP + 2 diphosphate + 2 H(+) [RHEA:27982]
